Organism: Culex quinquefasciatus. Proteins placed by automatic annotation (unreviewed entries).

Sub-pathway: AMP from IMP
Step 2 of 2: adenylosuccinate lyase (EC 4.3.2.2). Genes: 6033894 (B0W6F1)
  N(6)-(1,2-dicarboxyethyl)-AMP = fumarate + AMP [RHEA:16853]
  (2S)-2-[5-amino-1-(5-phospho-beta-D-ribosyl)imidazole-4-carboxamido]succinate = 5-amino-1-(5-phospho-beta-D-ribosyl)imidazole-4-carboxamide + fumarate [RHEA:23920]

Pathway: AMP biosynthesis via de novo pathway (purine metabolism) in Culex quinquefasciatus.
